UDP-sugars interconversion

Organism: Brassica rapa FPsc
Source: Brapa_fpscCyc enzyme list, placed on PMN pathways by enzyme name (computationally predicted pathway/genome database)

Identifier: PWY-5114
Pathway class: Metabolite Interconversion; UDP-sugar Biosynthesis
Sub-pathways: UDP-α-D-galacturonate biosynthesis I (from UDP-D-glucuronate); UDP-α-D-xylose biosynthesis; UDP-β-L-arabinose biosynthesis I (from UDP-α-D-xylose); UDP-β-L-rhamnose biosynthesis
Linked pathways: UDP-α-D-galacturonate -> UDP-α-D-galacturonate biosynthesis II (from D-galacturonate); UDP-β-L-arabinopyranose -> UDP-β-L-arabinose biosynthesis II (from β-L-arabinose)
Evidence in the reference record: computational

Summary (from the reference record of this pathway):
This super-pathway shows the interconnectivity of UDP-sugars in plants. For additional details on the various sugars, see the individual subpathways.

Reaction steps:
[UDP-β-L-rhamnose biosynthesis]
1. UDP-α-D-glucose => H2O + UDP-4-dehydro-6-deoxy-α-D-glucose (EC 4.2.1.76; UDP-GLUCOSE-46-DEHYDRATASE-RXN)
   enzyme: UDP-glucose 4,6-dehydratase, encoded by Brara.F00115, Brara.F01189, Brara.E01485, Brara.G03594, Brara.E02654, Brara.A03173
2. UDP-4-dehydro-6-deoxy-α-D-glucose <=> UDP-4-dehydro-β-L-rhamnose (EC 5.1.3; RXN-18332)
   enzyme: UDP-4-dehydro-6-deoxy-alpha-D-glucose 3,5-epimerase, encoded by Brara.I01415, Brara.F00115, Brara.F00845, Brara.F01189, Brara.E01485, Brara.G03594, Brara.E02654, Brara.A03173
3. UDP-4-dehydro-β-L-rhamnose + NADPH + H+ => UDP-β-L-rhamnose + NADP+ (EC 1.1.1; RXN-10740)
   enzyme: UDP-4-keto-rhamnose-4-keto-reductase, encoded by Brara.I01415, Brara.F00115, Brara.F00845, Brara.F01189, Brara.E01485, Brara.G03594, Brara.E02654, Brara.A03173
[UDP-α-D-glucuronate biosynthesis (from UDP-glucose)]
4. UDP-α-D-glucose + H2O + 2 NAD+ => UDP-α-D-glucuronate + 2 NADH + 3 H+ (EC 1.1.1.22; UGD-RXN)
   enzyme: UDP-glucose 6-dehydrogenase, encoded by Brara.I03123, Brara.G01451, Brara.B00604, Brara.C00673, Brara.J01951, Brara.D00947
[UDP-α-D-xylose biosynthesis]
5. UDP-α-D-glucuronate + H+ => UDP-α-D-xylose + CO2 (EC 4.1.1.35; UDP-GLUCURONATE-DECARBOXYLASE-RXN)
   enzyme: UDP-xylose synthase, encoded by Brara.K00015, Brara.F00592, Brara.D00052, Brara.I03641, Brara.I05319, Brara.D01666, Brara.D00525, Brara.D02861, Brara.I04341, Brara.F00509, Brara.C01095, Brara.G01983, Brara.H02885, Brara.G01400, Brara.C02371, Brara.B01108, Brara.D01722
[UDP-D-apiose biosynthesis (from UDP-D-glucuronate)]
6. H+ + UDP-α-D-glucuronate => UDP-D-apiose + CO2 (EC 4.1.1; RXN-7770)
[UDP-α-D-galacturonate biosynthesis I (from UDP-D-glucuronate)]
7. UDP-α-D-glucuronate => UDP-α-D-galacturonate (EC 5.1.3.6; UDP-GLUCURONATE-4-EPIMERASE-RXN)
   enzyme: UDP-glucuronate 4-epimerase, encoded by Brara.I00022, Brara.I02269, Brara.G00696, Brara.C03926, Brara.B02712, Brara.A02611, Brara.C02294, Brara.A00699, Brara.A00803, Brara.K00825
[UDP-β-L-arabinose biosynthesis I (from UDP-α-D-xylose)]
8. UDP-α-D-xylose <=> UDP-β-L-arabinopyranose (EC 5.1.3.5; UDP-ARABINOSE-4-EPIMERASE-RXN)
   enzyme: UDP-xylose 4-epimerase, encoded by Brara.I02547, Brara.I01218, Brara.K00729, Brara.F03739, Brara.K01114, Brara.I01848, Brara.K01170, Brara.F00834, Brara.I02792, Brara.K00929, Brara.B02786, Brara.H01044, Brara.E00944, Brara.H02639, Brara.A01117, Brara.I01322

Genes (57): Brara.F00115, Brara.F01189, Brara.E01485, Brara.G03594, Brara.E02654, Brara.A03173, Brara.I01415, Brara.F00845, Brara.I03123, Brara.G01451, Brara.B00604, Brara.C00673, Brara.J01951, Brara.D00947, Brara.K00015, Brara.F00592, Brara.D00052, Brara.I03641, Brara.I05319, Brara.D01666, Brara.D00525, Brara.D02861, Brara.I04341, Brara.F00509, Brara.C01095, Brara.G01983, Brara.H02885, Brara.G01400, Brara.C02371, Brara.B01108, Brara.D01722, Brara.I00022, Brara.I02269, Brara.G00696, Brara.C03926, Brara.B02712, Brara.A02611, Brara.C02294, Brara.A00699, Brara.A00803, Brara.K00825, Brara.I02547, Brara.I01218, Brara.K00729, Brara.F03739, Brara.K01114, Brara.I01848, Brara.K01170, Brara.F00834, Brara.I02792, Brara.K00929, Brara.B02786, Brara.H01044, Brara.E00944, Brara.H02639, Brara.A01117, Brara.I01322
